MapMan bin: RNA processing > RNA modification > tRNA methylation > TRM6-TRM61 tRNA adenosine-methyltransferase complex > component TRM61
Species: Triticum dicoccoides
Database: MapMan bin assignment (PLAZA 5.0)
Identifier: 16.5.7.1.1
Parent bin: RNA processing > RNA modification > tRNA methylation > TRM6-TRM61 tRNA adenosine-methyltransferase complex

Genes assigned to this bin (2):
- LOC119354870 (tRNA (adenine(58)-N(1))-methyltransferase catalytic subunit TRMT61A-like)
- LOC119363997 (tRNA (adenine(58)-N(1))-methyltransferase catalytic subunit trmt61a-like)
